Selenocompound metabolism - Sphingomonas bisphenolicum
KEGG pathway sbin00450
Organism: Sphingomonas bisphenolicum (Prokaryotes > Bacteria > Alphaproteobacteria > Sphingomonas)
Genes are placed on KEGG's reference pathway by orthology. The organism may not use every step.
Class: Metabolism > Metabolism of other amino acids

## Reactions
L-Selenocysteine => L-Alanine + Hydrogen selenide. L-Selenocysteine + Reduced acceptor <=> Hydrogen selenide + L-Alanine + Acceptor (R03599, EC 4.4.1.16). Catalysed by cysteine desulfurase / selenocysteine lyase: SBA_ch1_08920.
Selenate => Adenylyl selenate. ATP + Selenate <=> Diphosphate + Adenylyl selenate (R04929, EC 2.7.7.4). Catalysed by bifunctional enzyme CysN/CysC: SBA_ch2_1410; sulfate adenylyltransferase subunit 2: cysD (SBA_ch2_1400).
L-Selenocystathionine => Selenohomocysteine. L-Selenocystathionine + H2O <=> Selenohomocysteine + Ammonia + Pyruvate (R04941, EC 4.4.1.13). Catalysed by cysteine-S-conjugate beta-lyase: metC (SBA_ch1_11130).
Selenohomocysteine => L-Selenomethionine. Selenohomocysteine + 5-Methyltetrahydropteroyltri-L-glutamate <=> L-Selenomethionine + Tetrahydropteroyltri-L-glutamate (R09365, EC 2.1.1.13). Catalysed by 5-methyltetrahydrofolate--homocysteine methyltransferase: SBA_ch1_13210, SBA_ch1_13220.
L-Selenomethionine => Methaneselenol. L-Selenomethionine + H2O <=> Methaneselenol + Ammonia + 2-Oxobutanoate (R04770, EC 4.4.1.11). Catalysed by methionine-gamma-lyase: mdeA (SBA_ch1_05180).
L-Selenomethionine => Selenomethionyl-tRNA(Met). ATP + L-Selenomethionine + tRNA(Met) <=> AMP + Diphosphate + Selenomethionyl-tRNA(Met) (R04773, EC 6.1.1.10). Catalysed by methionyl-tRNA synthetase: metG (SBA_ch1_23630).
Selenite => Hydrogen selenide. Hydrogen selenide + 3 NADP+ + 3 H2O <=> Selenite + 3 NADPH + 5 H+ (R03596, EC 1.8.1.9). Catalysed by thioredoxin reductase (NADPH): SBA_ch1_27220, SBA_ch1_28700, SBA_ch1_32570, SBA_pBAR3_1650, SBA_pBAR4_0100, SBA_pBAR4_0870.
Methylselenic acid => Methaneselenol. 2 NADPH + 2 H+ + Methylselenic acid <=> 2 NADP+ + 2 H2O + Methaneselenol (R09372, EC 1.8.1.9). Catalysed by thioredoxin reductase (NADPH): SBA_ch1_27220, SBA_ch1_28700, SBA_ch1_32570, SBA_pBAR3_1650, SBA_pBAR4_0100, SBA_pBAR4_0870.
